Nitrate reduction (assimilation) in Sunxiuqinia dokdonensis

Class: Nitrogen metabolism. Proteins placed by automatic annotation (unreviewed entries).

Member: nitrite reductase (cytochrome; ammonia-forming) (EC 1.7.2.2). Genes: nrfA (NC99_10780, A0A0L8VCD5)
  6 Fe(III)-[cytochrome c] + NH4(+) + 2 H2O = 6 Fe(II)-[cytochrome c] + nitrite + 8 H(+) [RHEA:13089]
